Protein biosynthesis > ribosome biogenesis > rRNA biosynthesis > post-transcriptional rRNA modification > methylation > C/D small nucleolar ribonucleoprotein (snoRNP) rRNA methylation complex > snoRNP scaffold component Nop56
Cardamine hirsuta, MapMan bin assignment (PLAZA 5.0)

Identifier: 17.1.1.2.1.5.2
Parent bin: Protein biosynthesis > ribosome biogenesis > rRNA biosynthesis > post-transcriptional rRNA modification > methylation > C/D small nucleolar ribonucleoprotein (snoRNP) rRNA methylation complex

Genes assigned to this bin (2):
- CARHR045860
- CARHR087380
